One subsystem of Path2Models BMID000000140508, a genome-scale metabolic model of Methylobacterium extorquens (strain ATCC 14718 / DSM 1338 / AM1): 3 reactions and 1 gene.
The model assigns no subsystems; reactions are grouped by the KEGG pathway of their KEGG reaction, so a group may be only a fragment of its pathway. Arrows are two-way because the pipeline did not curate directions.

1. D-Arginine:2-oxoglutarate aminotransferase, EC 2.6.1.21
   D-argininium(1+) + a 2-oxocarboxylate <-> 5-guanidino-2-oxopentanoate + a D-amino acid  (intracellular)
   Genes: Mex_1p0774

2. D-Ornithine:2-oxoglutarate aminotransferase, EC 2.6.1.21
   D-ornithinium(1+) + a 2-oxocarboxylate <-> 5-amino-2-oxopentanoic acid zwitterion + a D-amino acid  (intracellular)
   Genes: Mex_1p0774

3. D-Ornithine:oxygen oxidoreductase (deaminating), EC 1.4.3.3
   NH4(+) + 5-amino-2-oxopentanoic acid zwitterion + hydrogen peroxide <-> D-ornithinium(1+) + H2O + dioxygen  (intracellular)
   Genes: Mex_1p0774

Subsystem: D-Arginine and D-ornithine metabolism